L-methionine biosynthesis via salvage pathway in Candidatus Magnetobacterium bavaricum

Class: Amino-acid biosynthesis. Proteins placed by automatic annotation (unreviewed entries).

Sub-pathway: L-methionine from S-methyl-5-thio-alpha-D-ribose 1-phosphate
Step 1 of 6: S-methyl-5-thioribose-1-phosphate isomerase (EC 5.3.1.23). Genes: mtnA (MBAV_001044, A0A0F3GY25)
  5-(methylsulfanyl)-alpha-D-ribose 1-phosphate = 5-(methylsulfanyl)-D-ribulose 1-phosphate [RHEA:19989]
